Pathway: Drug metabolism - other enzymes - Xanthomonas cannabis DAR41331
KEGG pathway xcd00983
Organism: Xanthomonas cannabis DAR41331
Derived from the reference map by orthology, which does not show that the pathway is active here.
Only part of this genome's gene assignments is listed here.
Class: Metabolism > Xenobiotics biodegradation and metabolism

Reactions:
  5-Fluorodeoxyuridine triphosphate => 5-Fluorodeoxyuridine monophosphate. 5-Fluorodeoxyuridine triphosphate + H2O <=> 5-Fluorodeoxyuridine monophosphate + Diphosphate (R11896, EC 3.6.1.23). Catalysed by dUTP diphosphatase: dut (RZV17_18290).
  Mercaptopurine (INN) => 6-Methylmercaptopurine. 6-Mercaptopurine + S-Adenosyl-L-methionine <=> 6-Methylmercaptopurine + S-Adenosyl-L-homocysteine (R08236, EC 2.1.1.67). Catalysed by thiopurine S-methyltransferase: RZV17_07240.
  6-Thioinosine-5'-monophosphate => 6-Methylthiopurine 5'-monophosphate ribonucleotide. 6-Thioinosine-5'-monophosphate + S-Adenosyl-L-methionine <=> 6-Methylthiopurine 5'-monophosphate ribonucleotide + S-Adenosyl-L-homocysteine (R08239, EC 2.1.1.67). Catalysed by thiopurine S-methyltransferase: RZV17_07240.
  6-Thioguanosine monophosphate => 6-Methylthioguanosine monophosphate. 6-Thioguanosine monophosphate + S-Adenosyl-L-methionine <=> 6-Methylthioguanosine monophosphate + S-Adenosyl-L-homocysteine (R08246, EC 2.1.1.67). Catalysed by thiopurine S-methyltransferase: RZV17_07240.
  Isoniazid (JP19/USP/INN) => Isonicotinoyl radical. Isoniazid + Hydrogen peroxide <=> Isonicotinoyl radical + Diimine + 2 H2O (R11906, EC 1.11.1.21). Catalysed by catalase-peroxidase: katG (RZV17_06495).
